Organism: Zostera marina
Source: MapMan bin assignment (PLAZA 5.0)

Genes assigned to this bin (1):
- Zosma01g40410

MapMan bin: Photosynthesis > photophosphorylation > photosystem II > assembly > psbA-translation activator (HCF173)
Identifier: 1.1.1.3.19
Parent bin: Photosynthesis > photophosphorylation > photosystem II > assembly
